2-deoxy-D-ribose 1-phosphate degradation in Neotamlana nanhaiensis

Class: Carbohydrate degradation. Proteins placed by automatic annotation (unreviewed entries).

Sub-pathway: D-glyceraldehyde 3-phosphate and acetaldehyde from 2-deoxy-alpha-D-ribose 1-phosphate
Step 2 of 2: deoxyribose-phosphate aldolase (EC 4.1.2.4). Genes: deoC (PK35_08950, A0A0D7W1R9)
  2-deoxy-D-ribose 5-phosphate = D-glyceraldehyde 3-phosphate + acetaldehyde [RHEA:12821]
